Phospholipid metabolism in Shouchella lonarensis

Class: Lipid metabolism. Proteins placed by automatic annotation (unreviewed entries).

Member: acyl phosphate:glycerol-3-phosphate acyltransferase (EC 2.3.1.275). Genes: plsY (SAMN05421737_105222, A0A1G6J1F2)
  an acyl phosphate + sn-glycerol 3-phosphate = a 1-acyl-sn-glycero-3-phosphate + phosphate [RHEA:34075]
Member: phosphate acyltransferase (EC 2.3.1.274). Genes: plsX (SAMN05421737_10858, A0A1G6LA42)
  a fatty acyl-[ACP] + phosphate = an acyl phosphate + holo-[ACP] [RHEA:42292]
